AGORA2 Prevotella intermedia 17: Lysine metabolism
Organism: Prevotella intermedia 17
5 reactions and 4 genes.
Reactions are grouped by the subsystem they have in other AGORA2 strains.

- L-Aspartate 4-semialdehyde + Pyruvate <-> 4-hydroxy-tetrahydrodipicolinate + H2O + H+ in the cytoplasm. 4-hydroxy-tetrahydrodipicolinate synthase, encoded by 246198.1.1774.peg.
- 4-hydroxy-tetrahydrodipicolinate + H+ + NADH <-> H2O + NAD+ + 2,3,4,5-Tetrahydrodipicolinate in the cytoplasm. 4-hydroxy-tetrahydrodipicolinate reductase, encoded by 246198.1.961.peg.
- H2O + H+ + 2,3,4,5-Tetrahydrodipicolinate -> L-2-Amino-6-oxopimelate in the cytoplasm. 2,3,4,5-Tetrahydrodipicolinate conversion to L-2-Amino-6-oxopimelate (spontaneous), no gene assigned.
- N2-Acetyl-L-aminoadipyl-delta-phosphate + NADPH -> N2-Acetyl-L-aminoadipate semialdehyde + NADP+ + phosphate in the cytoplasm. Lysine biosynthesis AAA pathway 2/AcetylCoA to Lysine, encoded by g.26179.CDS.2424. MetaNetX MNXR22677.
- LL-2,6-Diaminoheptanedioate <-> meso-2,6-Diaminoheptanedioate in the cytoplasm. diaminopimelate epimerase (EC 5.1.1.7), encoded by 246198.1.1482.peg. MetaNetX MNXR1432.

Genes: 246198.1.961.peg, 246198.1.1774.peg, g.26179.CDS.2424, 246198.1.1482.peg